Glycolysis in Clostridium chauvoei JF4335

Class: Carbohydrate degradation. Proteins placed by automatic annotation (unreviewed entries).

Sub-pathway: D-glyceraldehyde 3-phosphate and glycerone phosphate from D-glucose
Step 2 of 4: glucose-6-phosphate isomerase (EC 5.3.1.9). Genes: pgi (CCH01_24030, S6F692)
  alpha-D-glucose 6-phosphate = beta-D-fructose 6-phosphate [RHEA:11816]
Step 3 of 4: diphosphate--fructose-6-phosphate 1-phosphotransferase (EC 2.7.1.90). Genes: pfp (CCH01_08180, A0A1U6J4I3)
  beta-D-fructose 6-phosphate + diphosphate = beta-D-fructose 1,6-bisphosphate + phosphate + H(+) [RHEA:13613]
Step 3 of 4: 6-phosphofructokinase (EC 2.7.1.11). Genes: pfkA (CCH01_25030, S6EHH9), pfkA (CCH01_17070, A0A1U6JGW2)
  beta-D-fructose 6-phosphate + ATP = beta-D-fructose 1,6-bisphosphate + ADP + H(+) [RHEA:16109]

Sub-pathway: D-glyceraldehyde 3-phosphate from glycerone phosphate
Step 1 of 1: triose-phosphate isomerase (EC 5.3.1.1). Genes: tpiA (CCH01_21580, A0A1U6JMZ4)
  D-glyceraldehyde 3-phosphate = dihydroxyacetone phosphate [RHEA:18585]

Sub-pathway: pyruvate from D-glyceraldehyde 3-phosphate
Step 2 of 5: phosphoglycerate kinase (EC 2.7.2.3). Genes: pgk (CCH01_21590, S6ETH3)
  (2R)-3-phosphoglycerate + ATP = (2R)-3-phospho-glyceroyl phosphate + ADP [RHEA:14801]
Step 3 of 5: phosphoglycerate mutase (2,3-diphosphoglycerate-dependent) (EC 5.4.2.11); phosphoglycerate mutase (2,3-diphosphoglycerate-independent) (EC 5.4.2.12). Genes: gpmI (CCH01_21570, A0A1U6JMX6)
  (2R)-2-phosphoglycerate = (2R)-3-phosphoglycerate [RHEA:15901]
Step 4 of 5: phosphopyruvate hydratase (EC 4.2.1.11). Genes: eno (CCH01_20760, S6ET97), eno (CCH01_21420, S6FBS6)
  (2R)-2-phosphoglycerate = phosphoenolpyruvate + H2O [RHEA:10164]
Step 5 of 5: pyruvate kinase (EC 2.7.1.40). Genes: CCH01_25020 (S6EWQ2), CCH01_17990 (S6FAU3), CCH01_22430 (S6FPC8)
  pyruvate + ATP = phosphoenolpyruvate + ADP + H(+) [RHEA:18157]
